Glycerol degradation via glycerol kinase pathway in Orenia metallireducens

Class: Polyol metabolism. Proteins placed by automatic annotation (unreviewed entries).

Sub-pathway: sn-glycerol 3-phosphate from glycerol
Step 1 of 1: glycerol kinase (EC 2.7.1.30). Genes: glpK (U472_05075, A0A1C0A9A2), glpK (SAMN06265827_11925, A0A285HJS2)
  glycerol + ATP = sn-glycerol 3-phosphate + ADP + H(+) [RHEA:21644]
